One subsystem of EMBL GEMs Pseudomonas kuykendallii NRRL B 59562, a genome-scale metabolic model of Pseudomonas kuykendallii NRRL B 59562: 9 reactions and 6 genes.
The model file names no subsystems; reactions are grouped by the subsystem or pathway that their identifiers have in BiGG, VMH, KEGG or MetaCyc, so a group may be only a fragment of its pathway.

- H2O + NAD+ + Propanal → 2 H+ + NADH + Propionate (n-C3:0) in the cytosol. Aldehyde dehydrogenase  propanal  NAD, encoded by WP_090226101.1.
- H2O + NAD+ + Aminoacetaldehyde → Glycine + H+ + NADH in the cytosol. Aldehyde dehydrogenase  aminoacetaldehyde  NAD, encoded by WP_090226101.1.
- H2O + NAD+ + Hexanal → 2 H+ + Hexanoate (n-C6:0) + NADH in the cytosol. Aldehyde dehydrogenase  hexanal  NAD (EC 1.2.1.3, 1.2.1.36, 1.2.1.48), encoded by WP_090226101.1.
- H2O + Formamide → Formate + Ammonium in the cytosol. FORAMD (EC 3.5.1.49), encoded by WP_090229148.1.
- D Galactarate → H2O + 5 Dehydro 4 deoxy D glucarate in the cytosol. Galactarate dehydratase (EC 4.2.1.42), encoded by WP_090228635.1.
- 5 Dehydro 4 deoxy D glucarate → Pyruvate + 2 Hydroxy 3 oxopropanoate in the cytosol. 5 dehydro 4 deoxyglucarate aldolase (EC 4.1.2.20), no gene assigned.
- (R)-Glycerate + NAD+ ⇌ H+ + NADH + 2 Hydroxy 3 oxopropanoate in the cytosol. 2 hydroxy 3 oxopropionate reductase  NAD (EC 1.1.1, 1.1.1.60), encoded by WP_090229276.1.
- 2 Glyoxylate + H+ → CO2 + 2 Hydroxy 3 oxopropanoate in the cytosol. Glyoxalate carboligase (EC 4.1.1.47), encoded by WP_090223760.1.
- 2-Methylcitrate ⇌ Methylisocitrate in the cytosol. Methyl cis aconitase, encoded by WP_090231104.1.

Subsystem: Carbohydrates and related molecules